Glycerophospholipid metabolism - Candidatus Tachikawaea gelatinosa
KEGG pathway sbw00564
Organism: Candidatus Tachikawaea gelatinosa (Prokaryotes > Bacteria > Enterobacteria > Tachikawaea)
Projected from a reference pathway through KEGG orthologs, so not all of it need apply to this organism.
Only part of this genome's gene assignments is listed here.
Class: Metabolism > Lipid metabolism

Phosphatidylethanolamine (PE) biosynthesis, PA => PS => PE (module M00093, complete in this genome):
1. Phosphatidate => CDP-diacylglycerol. CTP + Phosphatidate <=> Diphosphate + CDP-diacylglycerol (R01799, EC 2.7.7.41). Catalysed by phosphatidate cytidylyltransferase: cdsA (TGUWTKB_1450).
2. CDP-diacylglycerol => Phosphatidylserine. CDP-diacylglycerol + L-Serine <=> CMP + Phosphatidylserine (R01800, EC 2.7.8.8). Catalysed by CDP-diacylglycerol---serine O-phosphatidyltransferase: pssA (TGUWTKB_4210).
3. Phosphatidylserine => Phosphatidylethanolamine. Phosphatidylserine <=> Phosphatidylethanolamine + CO2 (R02055, EC 4.1.1.65). Catalysed by phosphatidylserine decarboxylase: psd (TGUWTKB_0330).

Further reactions:
- sn-Glycerol 3-phosphate <=> Glycerone phosphate. sn-Glycerol 3-phosphate + NAD+ <=> Glycerone phosphate + NADH + H+ (R00842, EC 1.1.1.94). Catalysed by glycerol-3-phosphate dehydrogenase (NAD(P)+): gpsA (TGUWTKB_4990).
- 1-Acyl-sn-glycerol 3-phosphate => Phosphatidate. Phosphatidate + CoA <=> 1-Acyl-sn-glycerol 3-phosphate + Acyl-CoA (R02241, EC 2.3.1.51). Catalysed by 1-acyl-sn-glycerol-3-phosphate acyltransferase: plsC (TGUWTKB_3190).
- sn-Glycerol 3-phosphate <=> Glycerone phosphate. sn-Glycerol 3-phosphate + NADP+ <=> Glycerone phosphate + NADPH + H+ (R00844, EC 1.1.1.94). Catalysed by glycerol-3-phosphate dehydrogenase (NAD(P)+): gpsA.
- sn-Glycerol 3-phosphate => 1-Acyl-sn-glycerol 3-phosphate. sn-Glycerol 3-phosphate + Acyl-CoA <=> 1-Acyl-sn-glycerol 3-phosphate + CoA (R00851, EC 2.3.1.15). Catalysed by glycerol-3-phosphate O-acyltransferase: plsB (TGUWTKB_3590).
- CDP-diacylglycerol => Phosphatidylglycerophosphate. CDP-diacylglycerol + sn-Glycerol 3-phosphate <=> CMP + Phosphatidylglycerophosphate (R01801, EC 2.7.8.5). Catalysed by CDP-diacylglycerol---glycerol-3-phosphate 3-phosphatidyltransferase: pgsA (TGUWTKB_1770).
- Phosphatidylglycerophosphate => Phosphatidylglycerol. Phosphatidylglycerophosphate + H2O <=> Phosphatidylglycerol + Orthophosphate (R02029, EC 3.1.3.27). Catalysed by phosphatidylglycerophosphatase B: pgpB (TGUWTKB_5350); phosphatidylglycerophosphatase C: yfhB (TGUWTKB_3090).
- Phosphatidylglycerol => Cardiolipin. 2 Phosphatidylglycerol <=> Cardiolipin + Glycerol (R07390, EC 2.7.8.-). Catalysed by cardiolipin synthase A/B: cls (TGUWTKB_5480).

Modules complete in this genome:
- Phosphatidylethanolamine (PE) biosynthesis, PA => PS => PE (M00093)
